# One carbon pool by folate - Postia placenta
KEGG pathway ppl00670
Organism: Postia placenta (Eukaryotes > Fungi > Basidiomycetes > Agaricomycetes)
Genes are placed on KEGG's reference pathway by orthology. The organism may not use every step.
Only part of this genome's gene assignments is listed here.
Class: Metabolism > Metabolism of cofactors and vitamins

Reactions
* L-Cystathionine => L-Cysteine. L-Cystathionine + H2O <=> L-Cysteine + Ammonia + 2-Oxobutanoate (R01001, EC 4.4.1.1). Catalysed by cystathionine gamma-lyase: POSPLDRAFT_35980, POSPLDRAFT_88894.
* L-Methionine => S-Adenosyl-L-methionine. Orthophosphate + Diphosphate + S-Adenosyl-L-methionine <=> ATP + L-Methionine + H2O (R00177, EC 2.5.1.6). Catalysed by S-adenosylmethionine synthetase: POSPLDRAFT_87920.
* 5,10-Methenyltetrahydrofolate => Tetrahydrofolate. 5'-Phosphoribosylglycinamide + 5,10-Methenyltetrahydrofolate + H2O <=> 5'-Phosphoribosyl-N-formylglycinamide + Tetrahydrofolate (R04326, EC 2.1.2.2). Catalysed by phosphoribosylglycinamide formyltransferase: POSPLDRAFT_104413, POSPLDRAFT_92276.
* 10-Formyltetrahydrofolate <=> Tetrahydrofolate. 10-Formyltetrahydrofolate + 5'-Phosphoribosylglycinamide <=> Tetrahydrofolate + 5'-Phosphoribosyl-N-formylglycinamide (R04325, EC 2.1.2.2). Catalysed by phosphoribosylglycinamide formyltransferase: POSPLDRAFT_104413, POSPLDRAFT_92276.
* 10-Formyltetrahydrofolate <=> Tetrahydrofolate. 10-Formyltetrahydrofolate + 1-(5'-Phosphoribosyl)-5-amino-4-imidazolecarboxamide <=> Tetrahydrofolate + 1-(5'-Phosphoribosyl)-5-formamido-4-imidazolecarboxamide (R04560, EC 2.1.2.3). Catalysed by phosphoribosylaminoimidazolecarboxamide formyltransferase / IMP cyclohydrolase: POSPLDRAFT_89401.
* L-Homocysteine => L-Methionine. S-Methyl-L-methionine + L-Homocysteine <=> 2 L-Methionine (R11063, EC 2.1.1.10). Catalysed by homocysteine S-methyltransferase: POSPLDRAFT_33838.

Other genes on the map
* POSPLDRAFT_90183: predicted protein [K00281; EC 1.4.4.2]
